Pathway: Polycomb repressive complex - Rhinopithecus roxellana (golden snub-nosed monkey)
KEGG pathway rro03083
Organism: Rhinopithecus roxellana (golden snub-nosed monkey) (Eukaryotes > Animals > Mammals > Primates)
Derived from the reference map by orthology, which does not show that the pathway is active here.
Class: Genetic Information Processing > Chromosome

Genes
  EZH1 (104680126): histone-lysine N-methyltransferase EZH1 isoform X1 [K17451; EC 2.1.1.356]
  EZH2 (104667012): histone-lysine N-methyltransferase EZH2 isoform X1 [K11430; EC 2.1.1.356]
  EED (104656412): polycomb protein EED isoform X2 [K11462]
  SUZ12 (104669869): polycomb protein SUZ12 isoform X1 [K11463]
  RBBP4 (104654858): histone-binding protein RBBP4 [K10752]
  RBBP7 (104667071): histone-binding protein RBBP7 isoform X1 [K11659]
  PHF1 (104657965): PHD finger protein 1 isoform X1 [K11467]
  MTF2 (104679509): metal-response element-binding transcription factor 2 isoform X3 [K11485]
  PHF19 (104669130): PHD finger protein 19 isoform X2 [K11486]
  EPOP (104674876): elongin BC and Polycomb repressive complex 2-associated protein [K26259]
  LCOR (104682823): ligand-dependent corepressor isoform X5 [K26260]
  AEBP2 (104668331): zinc finger protein AEBP2 isoform X1 [K17452]
  JARID2 (104672583): protein Jumonji isoform X1 [K11478]
  BAP1 (104663707): ubiquitin carboxyl-terminal hydrolase BAP1 isoform X1 [K08588; EC 3.4.19.12]
  ASXL2 (104677885): putative Polycomb group protein ASXL2 isoform X1 [K11471]
  ASXL3 (104675864): putative Polycomb group protein ASXL3 [K11471]
  ASXL1 (104653706): putative Polycomb group protein ASXL1 isoform X2 [K11471]
  OGT (104664903): UDP-N-acetylglucosamine--peptide N-acetylglucosaminyltransferase 110 kDa subunit isoform X1 [K09667; EC 2.4.1.255]
  HCFC1 (104661167): host cell factor 1 isoform X3 [K14966]
  YY1 (104654514): transcriptional repressor protein YY1 [K09201]
  MBD5 (104658120): methyl-CpG-binding domain protein 5 isoform X1 [K23219]
  MBD6 (104682358): methyl-CpG-binding domain protein 6 isoform X1 [K26585]
  FOXK1 (104668116): forkhead box protein K1 [K09404]
  FOXK2 (104655021): LOW QUALITY PROTEIN: forkhead box protein K2 [K09404]
  RNF2 (104666819): E3 ubiquitin-protein ligase RING2 [K10695; EC 2.3.2.27]
  104658081: LOW QUALITY PROTEIN: E3 ubiquitin-protein ligase RING2-like [K10695; EC 2.3.2.27]
  RING1 (104657979): E3 ubiquitin-protein ligase RING1 [K10695; EC 2.3.2.27]
  PCGF2 (104674875): polycomb group RING finger protein 2 isoform X1 [K11460]
  BMI1 (104665676): polycomb complex protein BMI-1 [K11459]
  CBX2 (104670522): LOW QUALITY PROTEIN: chromobox protein homolog 2 [K11451]
  CBX4 (104670513): E3 SUMO-protein ligase CBX4 isoform X1 [K11452; EC 2.3.2.-]
  CBX6 (104682579): chromobox protein homolog 6 isoform X1 [K11453]
  CBX7 (104682549): chromobox protein homolog 7 isoform X1 [K11454]
  CBX8 (104670493): chromobox protein homolog 8 isoform X1 [K11455]
  PHC1 (104672840): polyhomeotic-like protein 1 isoform X1 [K11456]
  PHC2 (104677305): polyhomeotic-like protein 2 isoform X7 [K11457]
  PHC3 (104671999): polyhomeotic-like protein 3 isoform X1 [K11458]
  SCML1 (104679871): sex comb on midleg-like protein 1 isoform X1 [K11464]
  SCML2 (104661308): sex comb on midleg-like protein 2 isoform X1 [K11465]
  SCMH1 (104654907): polycomb protein SCMH1 isoform X1 [K11461]
  SFMBT2 (104682659): scm-like with four MBT domains protein 2 isoform X1 [K26269]
  SFMBT1 (104663686): scm-like with four MBT domains protein 1 [K26269]
  AURKB (104661685): aurora kinase B isoform X2 [K11479; EC 2.7.11.1]
  UBE2D3 (104662319): ubiquitin-conjugating enzyme E2 D3 [K06689; EC 2.3.2.23]
  UBE2D1 (104665619): ubiquitin-conjugating enzyme E2 D1 [K06689; EC 2.3.2.23]
  UBE2D4 (104671133): ubiquitin-conjugating enzyme E2 D4 isoform X1 [K06689; EC 2.3.2.23]
  104677399: ubiquitin-conjugating enzyme E2 D2-like [K06689; EC 2.3.2.23]
  UBE2D2 (104681746): ubiquitin-conjugating enzyme E2 D2 isoform X1 [K06689; EC 2.3.2.23]
  USP16 (104663651): ubiquitin carboxyl-terminal hydrolase 16 isoform X1 [K11844; EC 3.4.19.12]
  USP45 (104665778): ubiquitin carboxyl-terminal hydrolase 45 isoform X1 [K11844; EC 3.4.19.12]
  RYBP (104680162): RING1 and YY1-binding protein [K11469]
  YAF2 (104672380): YY1-associated factor 2 isoform X1 [K11468]
  PCGF1 (104674821): polycomb group RING finger protein 1 [K11487]
  KDM2A (104664750): lysine-specific demethylase 2A isoform X1 [K10276; EC 1.14.11.27]
  KDM2B (104666275): lysine-specific demethylase 2B isoform X1 [K10276; EC 1.14.11.27]
  BCOR (104662191): BCL-6 corepressor isoform X1 [K23215]
  104674201: BCL-6 corepressor-like [K23215]
  115895681: LOW QUALITY PROTEIN: BCL-6 corepressor-like [K23215]
  BCORL1 (104655376): BCL-6 corepressor-like protein 1 isoform X1 [K26199]
  SKP1 (104659810): S-phase kinase-associated protein 1 [K03094]
  104677263: S-phase kinase-associated protein 1 [K03094]
  USP7 (104678381): ubiquitin carboxyl-terminal hydrolase 7 isoform X1 [K11838; EC 3.4.19.12]
  PCGF3 (104671719): polycomb group RING finger protein 3 [K11488]
  PCGF5 (104662503): polycomb group RING finger protein 5 isoform X1 [K11489]
  CSNK2B (104661923): casein kinase II subunit beta isoform X1 [K03115]
  AUTS2 (104672938): autism susceptibility gene 2 protein isoform X1 [K23214]
  FBRS (104661594): LOW QUALITY PROTEIN: probable fibrosin-1 [K26253]
  FBRSL1 (104674326): fibrosin-1-like protein isoform X1 [K26254]
  DCAF7 (104675471): DDB1- and CUL4-associated factor 7 [K11805]
  TEX10 (104670809): testis-expressed protein 10 [K14827]
  EP300 (104673260): histone acetyltransferase p300 [K04498; EC 2.3.1.48]
  CREBBP (104672289): CREB-binding protein isoform X1 [K04498; EC 2.3.1.48]
  PCGF6 (104656537): polycomb group RING finger protein 6 [K11470]
  E2F6 (104675189): transcription factor E2F6 isoform X1 [K09390]
  104671369: transcription factor Dp-1 isoform X1 [K04683]
  115894564: transcription factor Dp-1-like [K04683]
  115895835: transcription factor Dp-1-like [K04683]
  115892000: transcription factor Dp-1-like [K04683]
  MAX (104678435): protein max isoform X1 [K04453]
  MGA (104666906): MAX gene-associated protein isoform X2 [K23399]
  115892743: lethal(3)malignant brain tumor-like protein 2 [K24387]
  L3MBTL1 (104678889): lethal(3)malignant brain tumor-like protein 1 isoform X1 [K24387]
  L3MBTL3 (104655291): lethal(3)malignant brain tumor-like protein 3 isoform X2 [K24387]
  L3MBTL2 (104672853): lethal(3)malignant brain tumor-like protein 2 isoform X1 [K24387]
  L3MBTL4 (104670216): lethal(3)malignant brain tumor-like protein 4 isoform X1 [K24387]
  CBX3 (104656827): chromobox protein homolog 3 isoform X1 [K11586]
  115897719: chromobox protein homolog 3-like [K11586]
  WDR5 (104669711): WD repeat-containing protein 5 isoform X1 [K14963]
  WDR5B (104667922): WD repeat-containing protein 5B [K14963]
  HDAC1 (104654770): histone deacetylase 1 [K06067; EC 3.5.1.98]
  104677352: histone deacetylase 1-like [K06067; EC 3.5.1.98]
  HDAC2 (104657112): histone deacetylase 2 isoform X1 [K06067; EC 3.5.1.98]
